# Galactose metabolism - Pseudomonas defluvii
KEGG pathway pdeu00052
Organism: Pseudomonas defluvii (Prokaryotes > Bacteria > other Gammaproteobacteria > Pseudomonas)
The steps and any description are KEGG's general ones. This genome's genes are matched to them by orthology.
Only part of this genome's gene assignments is listed here.
Class: Metabolism > Carbohydrate metabolism

Reactions:
  D-Glucose 1-phosphate <=> UDP-glucose. UTP + D-Glucose 1-phosphate <=> Diphosphate + UDP-glucose (R00289, EC 2.7.7.9). Catalysed by UTP--glucose-1-phosphate uridylyltransferase: galU (QEP73_18830).
  D-Glucose 1-phosphate <=> alpha-D-Glucose 6-phosphate (R00959, EC 5.4.2.2). Catalysed by phosphoglucomutase: pgm (QEP73_18280).
